Downregulation of TGF-beta receptor signaling

Organism: Gallus gallus
Source: Reactome R-GGA-2173788; GO: negative regulation of transforming growth factor beta receptor signaling pathway (GO:0030512)

Inferred computationally, by protein orthology, from the curated human pathway; names of forms and residue numbers follow that pathway's proteins.

Evidence (PubMed): 9335507, 15496141, 16027725, 11158580, 9215638, 10757800, 14701756, 15781469, 22344298, 20129061, 12151385, 16061177, 12519765, 14718519, 20937913, 11278251, 10519551, 20061380, 19758997, 11163210, 22045334

Parent pathway: TGF-beta receptor signaling activates SMADs

Steps, following the curated links (steps without a link are placed after those that make their inputs):

(1) SMURF2 binds SMAD2
Equation: Homologues of SMAD2 + SMURF2 => SMAD2:SMURF2
Location: cytosol
Where:
  Homologues of SMAD2 = any of LOC769000, SMAD2
  SMAD2:SMURF2 = complex of Homologues of SMAD2, SMURF2
Evidence (PubMed): 11158580
Followed by: step 2

(2) SMURF2 ubiquitinates SMAD2
Equation: SMAD2:SMURF2 + ubiquitin => Ub-SMAD2 + SMURF2
Location: cytosol
Enzyme or catalyst: SMAD2:SMURF2, ubiquitin-protein transferase activity (active unit: SMURF2) (EC 6.3.2.19)
Where:
  ubiquitin = any of UBA52(1-76), ubiquitin (RPS27A), RPS27A(1-76)
  Ub-SMAD2 = complex of Homologues of SMAD2, ubiquitin
Evidence (PubMed): 11158580
Followed by: step 3

(3) Degradation of ubiquitinated SMAD2
Equation: Ub-SMAD2 => (degraded)
Location: cytosol
Evidence (PubMed): 11158580, 22045334

(4) SMAD7 binds to SMURF2
Equation: SMAD7 + SMURF2 => SMAD7:SMURF2
Location: nucleoplasm
Where:
  SMAD7:SMURF2 = complex of SMAD7, SMURF2
Evidence (PubMed): 16061177, 11163210

(5) SMAD3 binds STUB1 (CHIP)
Equation: STUB1 + SMAD3 => SMAD3:STUB1
Location: cytosol
Where:
  SMAD3:STUB1 = complex of STUB1, SMAD3
Evidence (PubMed): 14701756, 15781469
Followed by: step 6

(6) STUB1 (CHIP) ubiquitinates SMAD3
Equation: ubiquitin + SMAD3:STUB1 => STUB1 + Ub-SMAD3
Location: cytosol
Enzyme or catalyst: SMAD3:STUB1, ubiquitin-protein transferase activity (active unit: STUB1) (EC 6.3.2.19)
Where:
  Ub-SMAD3 = complex of ubiquitin, SMAD3
Evidence (PubMed): 14701756, 15781469
Followed by: step 7

(7) Degradation of ubiquitinated SMAD3
Equation: Ub-SMAD3 => (degraded)
Location: cytosol
Evidence (PubMed): 14701756, 15781469

(8) MTMR4 binds phosphorylated SMAD2/3
Equation: MTMR4 [early endosome membrane] + p-S465,467-SMAD2,p-S423,425-SMAD3 [cytosol] => p-2S-SMAD2/3:MTMR4 [early endosome membrane]
Where:
  p-S465,467-SMAD2,p-S423,425-SMAD3 = any of Homologues of p-S465,S467-SMAD2, p-S423,S425-SMAD3
  Homologues of p-S465,S467-SMAD2 = any of phospho-LOC769000 {O-phospho-L-serine at 465, O-phospho-L-serine at 467}, phospho-SMAD2 {O-phospho-L-serine at 465, O-phospho-L-serine at 467}
  p-S423,S425-SMAD3: with O-phospho-L-serine at 423, O-phospho-L-serine at 425
  p-2S-SMAD2/3:MTMR4 = complex of MTMR4, p-S465,467-SMAD2,p-S423,425-SMAD3
Evidence (PubMed): 20061380
Follows, from another pathway: Phosphorylated SMAD2/3 dissociates from TGFBR (in TGF-beta receptor signaling activates SMADs)
Followed by: step 9

(9) MTMR4 dephosphorylates SMAD2/3
Equation: p-2S-SMAD2/3:MTMR4 [early endosome membrane] + H2O [cytosol] => MTMR4 [early endosome membrane] + Pi [cytosol] + SMAD2,3 [cytosol]
Enzyme or catalyst: p-2S-SMAD2/3:MTMR4 [early endosome membrane], protein serine/threonine phosphatase activity (active unit: MTMR4) (EC 3.1.3.16)
Where:
  SMAD2,3 = any of Homologues of SMAD2, SMAD3
Evidence (PubMed): 20061380

(10) PMEPA1 sequesters unphosphorylated SMAD2/3
Equation: PMEPA1 [plasma membrane] + SMAD2,3 [cytosol] => SMAD2/3:PMEPA1 [plasma membrane]
Where:
  SMAD2/3:PMEPA1 = complex of PMEPA1, SMAD2,3
Evidence (PubMed): 20129061

(11) STRAP stabilizes interaction of activated TGF-beta receptor complex with SMAD7
Equation: TGFB1:p-TGFBR:STRAP [plasma membrane] + SMAD7 [cytosol] => TGFB1: p-TGFBR: STRAP: SMAD7 [plasma membrane]
Where:
  TGFB1:p-TGFBR:STRAP = complex of STRAP, TGFB1:TGFBR2:p-TGFBR1
  TGFB1:TGFBR2:p-TGFBR1 = complex of Dimeric TGFB1, TGFBR2 homodimer, p-TGFBR1
  Dimeric TGFB1 = complex of 2 Ghost homologue of TGFB1
  TGFBR2 homodimer = complex of 2 TGFBR2
  p-TGFBR1 = complex of 2 p-4S,T185,T186-TGFBR1 (ChALK5)
  p-4S,T185,T186-TGFBR1 (ChALK5): with O-phospho-L-serine at 165, O-phospho-L-threonine at 185, O-phospho-L-threonine at 186, O-phospho-L-serine at 187, O-phospho-L-serine at 189, O-phospho-L-serine at 191
  TGFB1: p-TGFBR: STRAP: SMAD7 = complex of TGFB1:p-TGFBR:STRAP, SMAD7
Evidence (PubMed): 10757800

(12) PMEPA1 sequesters phosphorylated SMAD2/3
Equation: PMEPA1 [early endosome membrane] + p-S465,467-SMAD2,p-S423,425-SMAD3 [cytosol] => p-2S-SMAD2/3:PMEPA1 [early endosome membrane]
Where:
  p-2S-SMAD2/3:PMEPA1 = complex of PMEPA1, p-S465,467-SMAD2,p-S423,425-SMAD3
Evidence (PubMed): 20129061
Follows, from another pathway: Phosphorylated SMAD2/3 dissociates from TGFBR (in TGF-beta receptor signaling activates SMADs)

(13) Degradation of TGF-beta receptor complex
Equation: TGFB1:TGFBR2:Ub-p-TGFBR1:Ub-SMAD7 => (degraded)
Location: plasma membrane
Where:
  TGFB1:TGFBR2:Ub-p-TGFBR1:Ub-SMAD7 = complex of 2 ubiquitin, TGFB1: p-TGFBR: I-SMAD7
  TGFB1: p-TGFBR: I-SMAD7 = complex of SMAD7, TGFB1:TGFBR2:p-TGFBR1
Evidence (PubMed): 15496141, 11278251, 11163210

Participating genes (13): ChALK5, LOC769000, MTMR4, PMEPA1, RPS27A, SMAD2, SMAD3, SMAD7, SMURF2, STRAP, STUB1, TGFBR2, UBA52